CTP biosynthesis via salvage pathway in Aquipluma nitroreducens

Class: Pyrimidine metabolism. Proteins placed by automatic annotation (unreviewed entries).

Sub-pathway: CTP from cytidine
Step 1 of 3: uridine/cytidine kinase (EC 2.7.1.48). Genes: AQPE_0931 (A0A5K7S609)
  uridine + ATP = UMP + ADP + H(+) [RHEA:16825]
  cytidine + ATP = CMP + ADP + H(+) [RHEA:24674]
